Cell cycle organisation > organellar DNA replication > DNA recombination > recombination mediator (Whirly)
Davidia involucrata, MapMan bin assignment (PLAZA 5.0)

Identifier: 13.5.7.1
Parent bin: Cell cycle organisation > organellar DNA replication > DNA recombination

Genes assigned to this bin (3):
- Dinv22058
- Dinv24963
- Dinv34209
